Organism: Phormidium tenue NIES-30. Proteins placed by automatic annotation (unreviewed entries).

Sub-pathway: (S)-lactate from pyruvate
Step 1 of 1: L-lactate dehydrogenase (EC 1.1.1.27). Genes: ldh (NIES30_02165, A0A1U7JBY4)
  (S)-lactate + NAD(+) = pyruvate + NADH + H(+) [RHEA:23444]

Pathway: pyruvate fermentation to lactate (fermentation) in Phormidium tenue NIES-30.
